Organism: Sediminihaliea albiluteola. Proteins placed by automatic annotation (unreviewed entries).

Sub-pathway: thiamine diphosphate from thiamine phosphate
Step 1 of 1: thiamine-phosphate kinase (EC 2.7.4.16). Genes: thiL (H2508_00280, A0A7W2TTA3)
  thiamine phosphate + ATP = thiamine diphosphate + ADP [RHEA:15913]

Not placed at a step:
Member: tRNA uracil 4-sulfurtransferase (EC 2.8.1.4). Genes: thiI (H2508_12385, A0A7W2TXU8)
  [ThiI sulfur-carrier protein]-S-sulfanyl-L-cysteine + a uridine in tRNA + 2 reduced [2Fe-2S]-[ferredoxin] + ATP + H(+) = [ThiI sulfur-carrier protein]-L-cysteine + a 4-thiouridine in tRNA + 2 oxidized [2Fe-2S]-[ferredoxin] + AMP + diphosphate [RHEA:24176]
  [ThiS sulfur-carrier protein]-C-terminal Gly-Gly-AMP + S-sulfanyl-L-cysteinyl-[cysteine desulfurase] + AH2 = [ThiS sulfur-carrier protein]-C-terminal-Gly-aminoethanethioate + L-cysteinyl-[cysteine desulfurase] + A + AMP + 2 H(+) [RHEA:43340]

Pathway: thiamine diphosphate biosynthesis (cofactor biosynthesis) in Sediminihaliea albiluteola.
